Pathway: Carbon fixation pathways in prokaryotes - Thermococcus onnurineus
KEGG pathway ton00720
Organism: Thermococcus onnurineus (Prokaryotes > Archaea > Methanobacteriota > Thermococcus)
Genes are placed on KEGG's reference pathway by orthology. The organism may not use every step.
Class: Metabolism > Energy metabolism

[Reactions]
(S)-Methylmalonyl-CoA => (R)-Methylmalonyl-CoA. (R)-Methylmalonyl-CoA <=> (S)-Methylmalonyl-CoA (R02765, EC 5.1.99.1). Catalysed by methylmalonyl-CoA/ethylmalonyl-CoA epimerase: TON_1074.
(R)-Methylmalonyl-CoA <=> Succinyl-CoA (R00833, EC 5.4.99.2). Catalysed by methylmalonyl-CoA mutase, N-terminal domain: TON_1110; methylmalonyl-CoA mutase, C-terminal domain: TON_1076.
Acetoacetyl-CoA => Acetyl-CoA. 2 Acetyl-CoA <=> CoA + Acetoacetyl-CoA (R00238, EC 2.3.1.9). Catalysed by acetyl-CoA C-acetyltransferase: TON_1302.
Acetyl-CoA => Pyruvate. 2 Reduced ferredoxin + Acetyl-CoA + CO2 + 2 H+ <=> 2 Oxidized ferredoxin + Pyruvate + CoA (R01196, EC 1.2.7.1, 1.2.7.11). Catalysed by pyruvate ferredoxin oxidoreductase alpha subunit: TON_1481; pyruvate ferredoxin oxidoreductase beta subunit: TON_1482; pyruvate ferredoxin oxidoreductase delta subunit: TON_1480; 2-oxoglutarate/2-oxoacid ferredoxin oxidoreductase subunit alpha: TON_0584, TON_0587, TON_0860; 2-oxoglutarate/2-oxoacid ferredoxin oxidoreductase subunit beta: TON_0583, TON_0586, TON_0861; 2-oxoisovalerate/pyruvate ferredoxin oxidoreductase gamma subunit: TON_1476.
Pyruvate => Phosphoenolpyruvate. ATP + Pyruvate + H2O <=> AMP + Phosphoenolpyruvate + Orthophosphate (R00199, EC 2.7.9.2). Catalysed by pyruvate, water dikinase: TON_0311.
Pyruvate => Oxaloacetate. ATP + Pyruvate + HCO3- <=> ADP + Orthophosphate + Oxaloacetate (R00344, EC 6.4.1.1). Catalysed by pyruvate carboxylase subunit B: TON_0904.
Succinyl-CoA => 2-Oxoglutarate. 2 Reduced ferredoxin + Succinyl-CoA + CO2 + 2 H+ <=> 2 Oxidized ferredoxin + 2-Oxoglutarate + CoA (R01197, EC 1.2.7.11, 1.2.7.3). Catalysed by 2-oxoglutarate/2-oxoacid ferredoxin oxidoreductase subunit alpha: TON_0584, TON_0587, TON_0860; 2-oxoglutarate/2-oxoacid ferredoxin oxidoreductase subunit beta: TON_0583, TON_0586, TON_0861; 2-oxoglutarate ferredoxin oxidoreductase subunit delta: TON_0588; 2-oxoglutarate ferredoxin oxidoreductase subunit gamma: TON_0582, TON_0585.
CO2 => CO. CO + H2O + 2 Oxidized ferredoxin <=> CO2 + 2 Reduced ferredoxin + 2 H+ (R07157, EC 1.2.7.4). Catalysed by anaerobic carbon-monoxide dehydrogenase iron sulfur subunit: TON_1017; anaerobic carbon-monoxide dehydrogenase catalytic subunit: TON_1018.
